Organism: Physcomitrium patens
Source: MapMan bin assignment (MapMan store resource 542)

Genes assigned to this bin (1):
- pp3c21_6910v3.1

MapMan bin: RNA processing > RNA modification > mRNA polyadenylation > Cleavage Factor II (CF-IIm) complex > component Clp1
Identifier: 16.2.2.5.1
Parent bin: RNA processing > RNA modification > mRNA polyadenylation > Cleavage Factor II (CF-IIm) complex
